ADP-L-glycero-beta-D-manno-heptose biosynthesis in Granulicella mallensis MP5ACTX8

Class: Nucleotide-sugar biosynthesis. Proteins placed by automatic annotation (unreviewed entries).

Sub-pathway: ADP-L-glycero-beta-D-manno-heptose from D-glycero-beta-D-manno-heptose 7-phosphate
Step 1 of 4: D-glycero-beta-D-manno-heptose-7-phosphate kinase (EC 2.7.1.167); D-glycero-beta-D-manno-heptose 1-phosphate adenylyltransferase (EC 2.7.7.70). Genes: hldE (AciX8_1751, G8NQE1)
  D-glycero-beta-D-manno-heptose 7-phosphate + ATP = D-glycero-beta-D-manno-heptose 1,7-bisphosphate + ADP + H(+) [RHEA:27473]
  D-glycero-beta-D-manno-heptose 1-phosphate + ATP + H(+) = ADP-D-glycero-beta-D-manno-heptose + diphosphate [RHEA:27465]
